Valine, leucine, and isoleucine metabolism in Microtetraspora glauca NBRC 14761
Subsystem of EMBL GEMs Microtetraspora glauca NBRC 14761, a genome-scale metabolic model of Microtetraspora glauca NBRC 14761. It holds 21 reactions and 25 genes.
The model file names no subsystems; reactions are grouped by the subsystem or pathway that their identifiers have in BiGG, VMH, KEGG or MetaCyc, so a group may be only a fragment of its pathway.

1. 3-hydroxyisobutyryl-CoA hydrolase, EC 3.1.2.4
   H2O + (S)-3-Hydroxyisobutyryl-CoA => CoA + H+ + 3-Hydroxy-2-methylpropanoate  (cytosol)

2. 3-hydroxyisobutyrate dehydrogenase, EC 1.1.1.35
   NAD+ + 3-Hydroxy-2-methylpropanoate => H+ + NADH + (S)-Methylmalonate semialdehyde  (cytosol)
   Genes: WP_061252678.1

3. Acetolactate synthase, EC 2.2.1.6
   H+ + 2 Pyruvate => (S)-2-Acetolactate + CO2  (cytosol)
   Genes: (WP_061255077.1 and WP_061255078.1) or (WP_061255077.1 and WP_061255186.1) or (WP_061255077.1 and WP_082776773.1) or (WP_061255417.1 and WP_061258534.1)

4. Ketol-acid reductoisomerase (2,3-dihydroxy-3-methylbutanoate), EC 1.1.1.86
   (R)-2,3-Dihydroxy-3-methylbutanoate + NADP+ <=> (S)-2-Acetolactate + H+ + NADPH  (cytosol)
   Genes: WP_061255244.1

5. Acyl CoA dehydrogenase  isobutyryl CoA, EC 1.3.99.2
   O2 + 2 Isobutyryl-CoA => 2 H2O + 2 2-Methylprop-2-enoyl-CoA  (cytosol)
   Genes: WP_061253964.1 or WP_061261266.1

6. Dihydroxy-acid dehydratase (2,3-dihydroxy-3-methylbutanoate), EC 4.2.1.9
   (R)-2,3-Dihydroxy-3-methylbutanoate => 3-Methyl-2-oxobutanoate + H2O  (cytosol)
   Genes: WP_061258732.1 or WP_061258907.1 or WP_061260510.1

7. 2-isopropylmalate synthase, EC 2.3.3.13
   3-Methyl-2-oxobutanoate + Acetyl-CoA + H2O => 3-Carboxy-3-hydroxy-4-methylpentanoate + CoA + H+  (cytosol)
   Genes: WP_061255057.1 or WP_061259697.1

8. 2-isopropylmalate hydratase, EC 4.2.1.33
   2-Isopropylmaleate + H2O <=> 3-Carboxy-3-hydroxy-4-methylpentanoate  (cytosol)
   Genes: WP_061255048.1 and WP_061255049.1

9. Valine dehydrogenase, EC 1.4.1.23, 1.4.1.9
   H2O + NAD+ + L-Valine <=> 3-Methyl-2-oxobutanoate + H+ + NADH + Ammonium  (cytosol)
   Genes: WP_082777504.1

10. Valine transaminase, EC 2.6.1.6
   2-Oxoglutarate + L-Valine <=> 3-Methyl-2-oxobutanoate + L-Glutamate  (cytosol)
   Genes: WP_061252959.1 or WP_061255059.1 or WP_061257081.1

11. Isoleucine transaminase, EC 2.6.1.42
   2-Oxoglutarate + L-Isoleucine <=> (S)-3-Methyl-2-oxopentanoate + L-Glutamate  (cytosol)
   Genes: WP_061252959.1 or WP_061255059.1 or WP_061257081.1

12. Leucine transaminase, EC 2.6.1.67
   2-Oxoglutarate + L-Leucine <=> 4-Methyl-2-oxopentanoate + L-Glutamate  (cytosol)
   Genes: WP_061255059.1 or WP_061257081.1

13. Leucine transaminase (irreversible), EC 2.6.1.67
   4-Methyl-2-oxopentanoate + L-Glutamate => 2-Oxoglutarate + L-Leucine  (cytosol)
   Genes: WP_061252959.1

14. L leucine dehydrogenase, EC 1.4.1.9
   H2O + L-Leucine + NAD+ <=> 4-Methyl-2-oxopentanoate + H+ + NADH + Ammonium  (cytosol)
   Genes: WP_082777504.1

15. 3-isopropylmalate dehydrogenase, EC 1.1.1.85
   3-Carboxy-2-hydroxy-4-methylpentanoate + NAD+ => 3-Carboxy-4-methyl-2-oxopentanoate + H+ + NADH  (cytosol)
   Genes: WP_061255060.1

16. 2-Oxo-4-methyl-3-carboxypentanoate decarboxylation, EC 1.1.1.85
   3-Carboxy-4-methyl-2-oxopentanoate + H+ => 4-Methyl-2-oxopentanoate + CO2  (cytosol)
   Genes: none (spontaneous)

17. 3-isopropylmalate dehydratase, EC 4.2.1.33
   3-Carboxy-2-hydroxy-4-methylpentanoate <=> 2-Isopropylmaleate + H2O  (cytosol)
   Genes: WP_061255048.1 and WP_061255049.1

18. L-threonine deaminase, EC 4.3.1.19
   L-Threonine => 2-Oxobutanoate + Ammonium  (cytosol)
   Genes: WP_061253722.1 or WP_061258260.1 or WP_061259429.1

19. 2-aceto-2-hydroxybutanoate synthase, EC 2.2.1.6
   2-Oxobutanoate + H+ + Pyruvate => (S)-2-Aceto-2-hydroxybutanoate + CO2  (cytosol)
   Genes: WP_061255417.1 and WP_061258534.1

20. Ketol-acid reductoisomerase (2-Acetolactate), EC 1.1.1.86
   (S)-2-Aceto-2-hydroxybutanoate + H+ + NADPH <=> (R)-2,3-Dihydroxy-3-methylpentanoate + NADP+  (cytosol)
   Genes: WP_061255244.1

21. Dihydroxy-acid dehydratase (2,3-dihydroxy-3-methylpentanoate), EC 4.2.1.9
   (R)-2,3-Dihydroxy-3-methylpentanoate => (S)-3-Methyl-2-oxopentanoate + H2O  (cytosol)
   Genes: WP_061258732.1 or WP_061258907.1 or WP_061260510.1

Genes: WP_061255417.1, WP_061258534.1, WP_061255077.1, WP_061255078.1, WP_061255186.1, WP_082776773.1, WP_061253964.1, WP_061261266.1, WP_061258732.1, WP_061258907.1, WP_061260510.1, WP_061252678.1, WP_061252959.1, WP_061255059.1, WP_061257081.1, WP_061255060.1, WP_061255048.1, WP_061255049.1, WP_061255057.1, WP_061259697.1, WP_061255244.1, WP_082777504.1, WP_061253722.1, WP_061258260.1, WP_061259429.1